L-threonine degradation via oxydo-reductase pathway in Photobacterium lipolyticum

Class: Amino-acid degradation. Proteins placed by automatic annotation (unreviewed entries).

Sub-pathway: glycine from L-threonine
Step 1 of 2: L-threonine 3-dehydrogenase (EC 1.1.1.103). Genes: tdh (C9I89_16835, A0A2T3MV09)
  L-threonine + NAD(+) = (2S)-2-amino-3-oxobutanoate + NADH + H(+) [RHEA:13161]
Step 2 of 2: glycine C-acetyltransferase (EC 2.3.1.29). Genes: kbl (C9I89_16830, A0A2T3MV93)
  glycine + acetyl-CoA = (2S)-2-amino-3-oxobutanoate + CoA [RHEA:20736]
